Organism: Inhella inkyongensis IMCC1713, genome GCF_005952805.1 (Betaproteobacteria); 15 of 15 orthologous groups of one pathway present.

- AccA, Acetyl-CoA carboxylase alpha subunit (COG0825; EC 6.4.1.2): FF090_RS12830 (WP_138857095.1, 323 aa)
  hydrogencarbonate + acetyl-CoA + ATP = malonyl-CoA + ADP + phosphate + H(+)
- AccB, Biotin carboxyl carrier protein (COG0511): FF090_RS14855 (WP_138857462.1, 155 aa)
- AccC, Biotin carboxylase (COG0439; EC 6.3.4.14): FF090_RS12360 (WP_138857011.1, 408 aa), FF090_RS14860 (WP_138857463.1, 449 aa)
  N(6)-biotinyl-L-lysyl-[protein] + hydrogencarbonate + ATP = N(6)-carboxybiotinyl-L-lysyl-[protein] + ADP + phosphate + H(+)
- AccD, Acetyl-CoA carboxylase beta subunit (COG0777; EC 6.4.1.2): FF090_RS09625 (WP_138856519.1, 290 aa)
  hydrogencarbonate + acetyl-CoA + ATP = malonyl-CoA + ADP + phosphate + H(+)
- FabD, Malonyl CoA-acyl carrier protein transacylase (COG0331; EC 2.3.1.39): FF090_RS06015 (WP_138855868.1, 318 aa)
  holo-[ACP] + malonyl-CoA = malonyl-[ACP] + CoA
- FabH, 3-oxoacyl-[acyl-carrier-protein] synthase III (COG0332; EC 2.3.1.41;EC 2.3.1.180): FF090_RS06010 (WP_138858301.1, 325 aa), FF090_RS10930 (WP_138856758.1, 373 aa)
  a fatty acyl-[ACP] + malonyl-[ACP] + H(+) = a 3-oxoacyl-[ACP] + holo-[ACP] + CO2; malonyl-[ACP] + acetyl-CoA + H(+) = 3-oxobutanoyl-[ACP] + CO2 + CoA
- FabG, 3-oxoacyl-[acyl-carrier-protein] reductase (COG1028; EC 1.1.1.100): FF090_RS00180 (WP_138854805.1, 240 aa), FF090_RS02800 (WP_138855286.1, 244 aa), FF090_RS05415 (WP_138855757.1, 271 aa), FF090_RS06020 (WP_138855869.1, 245 aa), FF090_RS07995 (WP_138856223.1, 256 aa), FF090_RS08555 (WP_138856322.1, 260 aa), FF090_RS13050 (WP_138857137.1, 252 aa), FF090_RS13920 (WP_138857289.1, 245 aa), FF090_RS14255 (WP_138857353.1, 246 aa), FF090_RS14790 (WP_138857449.1, 248 aa), FF090_RS16080 (WP_138857687.1, 258 aa), FF090_RS17080 (WP_138857872.1, 244 aa)
  a (3R)-hydroxyacyl-[ACP] + NADP(+) = a 3-oxoacyl-[ACP] + NADPH + H(+)
- FabA, 3-hydroxymyristoyl/3-hydroxydecanoyl-[acyl carrier protein] dehydratase (COG0764; EC 4.2.1.59): FF090_RS02750 (WP_138855277.1, 565 aa), FF090_RS13460 (WP_138857210.1, 144 aa)
  a (3R)-hydroxyacyl-[ACP] = a (2E)-enoyl-[ACP] + H2O
- FabI, Enoyl-[acyl-carrier-protein] reductase (COG0623; EC 1.3.1.9): FF090_RS12490 (WP_138857035.1, 260 aa)
  a 2,3-saturated acyl-[ACP] + NAD(+) = a (2E)-enoyl-[ACP] + NADH + H(+)
- FabB, 3-oxoacyl-[acyl-carrier-protein] synthase (COG0304; EC 2.3.1.41): FF090_RS02790 (WP_246071494.1, 398 aa), FF090_RS02805 (WP_138855287.1, 412 aa), FF090_RS06030 (WP_138855871.1, 415 aa)
  a fatty acyl-[ACP] + malonyl-[ACP] + H(+) = a 3-oxoacyl-[ACP] + holo-[ACP] + CO2
- PaaJ, Acetyl-CoA acetyltransferase (COG0183; EC 2.3.1.9): FF090_RS03575 (WP_138855426.1, 400 aa), FF090_RS04830 (WP_138855647.1, 393 aa), FF090_RS09940 (WP_138856572.1, 400 aa), FF090_RS13925 (WP_138857290.1, 391 aa), FF090_RS15250 (WP_138857533.1, 404 aa)
  2 acetyl-CoA = acetoacetyl-CoA + CoA
- FadB, 3-hydroxyacyl-CoA dehydrogenase (COG1250; EC 1.1.1.35): FF090_RS03565 (WP_138855424.1, 498 aa), FF090_RS13805 (WP_138857268.1, 678 aa), FF090_RS15260 (WP_138857535.1, 798 aa)
  a (3S)-3-hydroxyacyl-CoA + NAD(+) = a 3-oxoacyl-CoA + NADH + H(+)
- CaiD, Enoyl-CoA hydratase/carnithine racemase (COG1024; EC 4.2.1.17;EC 4.2.1.149): FF090_RS00525 (WP_138854870.1, 266 aa), FF090_RS03415 (WP_138855395.1, 253 aa), FF090_RS03560 (WP_138855423.1, 264 aa), FF090_RS05770 (WP_138855825.1, 262 aa), FF090_RS09705 (WP_138856528.1, 273 aa), FF090_RS12450 (WP_138857028.1, 370 aa), FF090_RS13805 (WP_138857268.1, 678 aa), FF090_RS14245 (WP_138857351.1, 287 aa), FF090_RS15235 (WP_138857530.1, 254 aa), FF090_RS15260 (WP_138857535.1, 798 aa), FF090_RS16240 (WP_138857717.1, 263 aa)
  (1) a 4-saturated-(3S)-3-hydroxyacyl-CoA = a (3E)-enoyl-CoA + H2O. (2) a (3S)-3-hydroxyacyl-CoA = a (2E)-enoyl-CoA + H2O; (R)-carnitinyl-CoA = crotonobetainyl-CoA + H2O
- CaiA, Acyl-CoA dehydrogenase (COG1960; EC 1.3.99.-): FF090_RS04255 (WP_138855543.1, 392 aa), FF090_RS04855 (WP_138855652.1, 377 aa), FF090_RS07340 (WP_138856099.1, 591 aa), FF090_RS08355 (WP_138856285.1, 392 aa), FF090_RS09935 (WP_138856571.1, 391 aa), FF090_RS13800 (WP_138857267.1, 581 aa), FF090_RS14240 (WP_138857350.1, 378 aa), FF090_RS15270 (WP_138857537.1, 596 aa), FF090_RS16525 (WP_138857772.1, 531 aa), FF090_RS18990 (WP_138858231.1, 404 aa)
- AcpP, Acyl carrier protein (COG0236): FF090_RS02735 (WP_138855275.1, 87 aa), FF090_RS02740 (WP_138855276.1, 92 aa), FF090_RS06025 (WP_138855870.1, 79 aa), FF090_RS12215 (WP_138856988.1, 84 aa)

Pathway or system: Fatty acids biosynthesis.
